Organism: Amphibalanus amphitrite. Proteins placed by automatic annotation (unreviewed entries).

Sub-pathway: S-adenosyl-L-methionine from L-methionine
Step 1 of 1: methionine adenosyltransferase (EC 2.5.1.6). Genes: sams-4_1 (FJT64_015542, A0A6A4XGI0)
  L-methionine + ATP + H2O = S-adenosyl-L-methionine + phosphate + diphosphate [RHEA:21080]

Not placed at a step:
Other members. Genes: mat2b_0 (FJT64_013370, A0A6A4VFG2)

Pathway: S-adenosyl-L-methionine biosynthesis (amino-acid biosynthesis) in Amphibalanus amphitrite.
